Iron-sulfur cluster biosynthesis in Clostridium putrefaciens

Class: Cofactor biosynthesis. Proteins placed by automatic annotation (unreviewed entries).

Member: cysteine desulfurase (EC 2.8.1.7). Genes: iscS_2 (NCTC9836_01699, A0A381J9H2)
  (sulfur carrier)-H + L-cysteine = (sulfur carrier)-SH + L-alanine [RHEA:43892]
